A KEGG organism pathway
Organism: Rhodospirillum centenum (Prokaryotes > Bacteria > Alphaproteobacteria > Rhodospirillum)
Genes are placed on KEGG's reference pathway by orthology. The organism may not use every step.

Reactions:
- Chloroacetaldehyde => Chloroacetic acid. Chloroacetaldehyde + NAD+ + H2O <=> Chloroacetic acid + NADH + H+ (R05286, EC 1.2.1.3). Catalysed by aldehyde dehydrogenase (NAD+): betB (RC1_1358).
- trans-3-Chloro-2-propene-1-ol => trans-3-Chloroallyl aldehyde. trans-3-Chloro-2-propene-1-ol + NAD+ <=> trans-3-Chloroallyl aldehyde + NADH + H+ (R05233, EC 1.1.1.1). Catalysed by S-(hydroxymethyl)glutathione dehydrogenase / alcohol dehydrogenase: adhC (RC1_0269).
- trans-3-Chloroallyl aldehyde => trans-3-Chloroacrylic acid. trans-3-Chloroallyl aldehyde + H2O <=> trans-3-Chloroacrylic acid + 2 H+ (R05237, EC 1.2.1.3). Catalysed by aldehyde dehydrogenase (NAD+): betB.
- cis-3-Chloro-2-propene-1-ol => cis-3-Chloroallyl aldehyde. cis-3-Chloro-2-propene-1-ol + NAD+ <=> cis-3-Chloroallyl aldehyde + NADH + H+ (R05234, EC 1.1.1.1). Catalysed by S-(hydroxymethyl)glutathione dehydrogenase / alcohol dehydrogenase: adhC.
- cis-3-Chloroallyl aldehyde => cis-3-Chloroacrylic acid. cis-3-Chloroallyl aldehyde + H2O <=> cis-3-Chloroacrylic acid + 2 H+ (R05238, EC 1.2.1.3). Catalysed by aldehyde dehydrogenase (NAD+): betB.
- Acetylene => Ethylene. Acetylene + Reduced ferredoxin + 2 H+ + ATP + H2O <=> Ethylene + Oxidized ferredoxin + ADP + Orthophosphate (R05496, EC 1.18.6.1). Catalysed by nitrogenase molybdenum-iron protein alpha chain: nifD (RC1_3682); nitrogenase iron protein NifH: nifH (RC1_3683); nitrogenase molybdenum-iron protein beta chain: nifK (RC1_3681).

The pathway described above: Chloroalkane and chloroalkene degradation - Rhodospirillum centenum
KEGG pathway rce00625
Class: Metabolism > Xenobiotics biodegradation and metabolism
